Organism: Arabidopsis thaliana

Inferred computationally, by protein orthology, from the curated rice pathway; names of forms and residue numbers follow that pathway's proteins.

Steps (the source gives no order):

Step 1: Expression of CINV1
Outputs: Homologues of CINV1
Location: cytosol
Where:
  Homologues of CINV1 = any of A/N-InvF, CINV2, A/N-InvD, CINV1

Step 2: Expression of DGL1
Outputs: DGL1
Location: nucleoplasm

Step 3: Expression of GATB
Outputs: GATB
Location: mitochondrial matrix

Step 4: Expression of GLU3
Outputs: KOR2
Location: plasma membrane

Step 5: Expression of GNA1
Outputs: GNA1
Location: cytosol

Step 6: Expression of MOGS
Outputs: Homologues of MOGS
Location: endoplasmic reticulum membrane
Where:
  Homologues of MOGS = any of AT1G24320, GCS1

Step 7: Expression of SPR1
Outputs: AT1G05960
Location: mitochondrion

Step 8: Expression of TOP1
Outputs: Homologues of TOP1
Location: nucleoplasm
Where:
  Homologues of TOP1 = any of TOP1BETA, TOP1ALPHA

Step 9: Expression of ORC3
Outputs: ORC3
Location: nucleoplasm

Step 10: Proteosomal degradation of IAA13
Inputs: Homologues of OsIAA11
Location: nucleoplasm
Where:
  Homologues of OsIAA11 = any of IAA14, AXR3, IAA7, IAA16

Step 11: Expression of LBD1-8
Outputs: Homologues of LBD1-8
Location: nucleoplasm
Where:
  Homologues of LBD1-8 = any of LBD15, LBD13

Members (20): A/N-InvD, A/N-InvF, AT1G05960, AT1G24320, AXR3, CINV1, CINV2, DGL1, GATB, GCS1, GNA1, IAA14, IAA16, IAA7, KOR2, LBD13, LBD15, ORC3, TOP1ALPHA, TOP1BETA

These steps make up the pathway: Primary root development
Plant Reactome R-ATH-9030654; GO: primary root development (GO:0080022)

Parent pathway: Root structure development